# Lysine biosynthesis - Candidatus Amoebophilus asiaticus
KEGG pathway aas00300
Organism: Candidatus Amoebophilus asiaticus (Prokaryotes > Bacteria > Bacteroidota > Amoebophilus)
Projected from a reference pathway through KEGG orthologs, so not all of it need apply to this organism.
Class: Metabolism > Amino acid metabolism

## Lysine biosynthesis, succinyl-DAP pathway, aspartate => lysine (module M00016, partly present)
1) L-Aspartate => 4-Phospho-L-aspartate. ATP + L-Aspartate <=> ADP + 4-Phospho-L-aspartate (R00480, EC 2.7.2.4). Catalysed by aspartate kinase: Aasi_0369.
2) 4-Phospho-L-aspartate => L-Aspartate 4-semialdehyde. L-Aspartate 4-semialdehyde + Orthophosphate + NADP+ <=> 4-Phospho-L-aspartate + NADPH + H+ (R02291, EC 1.2.1.11). Catalysed by aspartate-semialdehyde dehydrogenase: Aasi_0424.
3) L-Aspartate 4-semialdehyde => (2S,4S)-4-Hydroxy-2,3,4,5-tetrahydrodipicolinate. L-Aspartate 4-semialdehyde + Pyruvate <=> (2S,4S)-4-Hydroxy-2,3,4,5-tetrahydrodipicolinate + H2O (R10147, EC 4.3.3.7). Catalysed by 4-hydroxy-tetrahydrodipicolinate synthase: Aasi_1369.
4) (2S,4S)-4-Hydroxy-2,3,4,5-tetrahydrodipicolinate => 2,3,4,5-Tetrahydrodipicolinate. 2,3,4,5-Tetrahydrodipicolinate + NAD+ + H2O <=> (2S,4S)-4-Hydroxy-2,3,4,5-tetrahydrodipicolinate + NADH + H+ (R04198, EC 1.17.1.8). Catalysed by 4-hydroxy-tetrahydrodipicolinate reductase: Aasi_0304. Alternatively: 2,3,4,5-Tetrahydrodipicolinate + NADP+ + H2O <=> (2S,4S)-4-Hydroxy-2,3,4,5-tetrahydrodipicolinate + NADPH + H+ (R04199, EC 1.17.1.8). Catalysed by 4-hydroxy-tetrahydrodipicolinate reductase: Aasi_0304.
5) 2,3,4,5-Tetrahydrodipicolinate => N-Succinyl-2-L-amino-6-oxoheptanedioate. Succinyl-CoA + 2,3,4,5-Tetrahydrodipicolinate + H2O <=> CoA + N-Succinyl-2-L-amino-6-oxoheptanedioate (R04365, EC 2.3.1.117). Catalysed by 2,3,4,5-tetrahydropyridine-2,6-dicarboxylate N-succinyltransferase: Aasi_1036.
6) N-Succinyl-2-L-amino-6-oxoheptanedioate <=> N-Succinyl-LL-2,6-diaminoheptanedioate. Reaction R04475. No gene is listed for this step.
7) N-Succinyl-LL-2,6-diaminoheptanedioate => LL-2,6-Diaminoheptanedioate. Reaction R02734. No gene is listed for this step.
8) LL-2,6-Diaminoheptanedioate <=> meso-2,6-Diaminoheptanedioate (R02735, EC 5.1.1.7). Catalysed by diaminopimelate epimerase: Aasi_0805.
9) meso-2,6-Diaminoheptanedioate => L-Lysine. Reaction R00451. No gene is listed for this step.

## Further reactions
meso-2,6-Diaminoheptanedioate => UDP-N-acetylmuramoyl-L-alanyl-gamma-D-glutamyl-meso-2,6-diaminopimelate. ATP + UDP-N-acetylmuramoyl-L-alanyl-D-glutamate + meso-2,6-Diaminoheptanedioate <=> ADP + Orthophosphate + UDP-N-acetylmuramoyl-L-alanyl-gamma-D-glutamyl-meso-2,6-diaminopimelate (R02788, EC 6.3.2.13). Catalysed by UDP-N-acetylmuramoyl-L-alanyl-D-glutamate--2,6-diaminopimelate ligase: Aasi_0594.
UDP-N-acetylmuramoyl-L-alanyl-gamma-D-glutamyl-meso-2,6-diaminopimelate => UDP-N-acetylmuramoyl-L-alanyl-D-glutamyl-6-carboxy-L-lysyl-D-alanyl-D-alanine. ATP + UDP-N-acetylmuramoyl-L-alanyl-gamma-D-glutamyl-meso-2,6-diaminopimelate + D-Alanyl-D-alanine <=> ADP + Orthophosphate + UDP-N-acetylmuramoyl-L-alanyl-D-glutamyl-6-carboxy-L-lysyl-D-alanyl-D-alanine (R04617, EC 6.3.2.10). Catalysed by UDP-N-acetylmuramoyl-tripeptide--D-alanyl-D-alanine ligase: Aasi_1231.
